Organism: Pyrus bretschneideri
Source: PlantRegMap
Method: promoter scan with the factor's binding motif, no further support

Genes with the motif in their promoter (143):
Pbr000276.2, Pbr000593.1, Pbr000712.1, Pbr001068.1, Pbr002426.1, Pbr002900.1, Pbr002913.1, Pbr003514.2, Pbr003782.1, Pbr004258.1, Pbr004891.1, Pbr005046.1, Pbr005153.1, Pbr005484.1, Pbr005562.1, Pbr005770.1, Pbr005795.1, Pbr006223.1, Pbr006463.1, Pbr006471.1, Pbr006703.1, Pbr006782.1, Pbr007169.1, Pbr007330.1, Pbr007673.1,
Pbr007718.1, Pbr007985.1, Pbr008243.1, Pbr008672.1, Pbr009419.1, Pbr009481.1, Pbr009627.1, Pbr009867.2, Pbr009881.1, Pbr010045.1, Pbr010204.1, Pbr011269.1, Pbr011383.1, Pbr011589.1, Pbr011756.1, Pbr012023.1, Pbr012460.1, Pbr012595.3, Pbr012603.1, Pbr012790.1, Pbr013313.1, Pbr013403.1, Pbr013405.1, Pbr013466.3, Pbr013531.1,
Pbr013585.1, Pbr013614.1, Pbr013965.1, Pbr013992.1, Pbr014146.1, Pbr014224.1, Pbr014348.1, Pbr014378.1, Pbr014578.1, Pbr014591.1, Pbr014611.1, Pbr014711.1, Pbr015025.1, Pbr015045.1, Pbr015158.1, Pbr015382.1, Pbr016113.1, Pbr016416.2, Pbr016450.1, Pbr017220.1, Pbr017307.1, Pbr017974.1, Pbr018032.1, Pbr018036.1, Pbr018169.1,
Pbr018479.1, Pbr018486.1, Pbr018518.1, Pbr018552.1, Pbr018680.2, Pbr019176.1, Pbr019565.1, Pbr019663.1, Pbr019667.1, Pbr019793.1, Pbr020209.1, Pbr020229.1, Pbr020277.1, Pbr020293.1, Pbr021307.1, Pbr021383.1, Pbr021899.1, Pbr022179.2, Pbr022686.1, Pbr023004.1, Pbr023735.1, Pbr023918.1, Pbr024152.1, Pbr025051.1, Pbr025680.1,
Pbr025827.1, Pbr025930.1, Pbr026719.1, Pbr026993.1, Pbr027156.1, Pbr027217.2, Pbr027218.1, Pbr027476.1, Pbr028191.1, Pbr028914.1, Pbr029165.1, Pbr029808.1, Pbr029898.1, Pbr030216.1, Pbr030240.1, Pbr030638.1, Pbr030882.2, Pbr031268.1, Pbr031493.1, Pbr031819.1, Pbr031980.1, Pbr032608.1, Pbr032615.1, Pbr032702.1, Pbr033352.1,
Pbr034049.1, Pbr034554.1, Pbr035837.1, Pbr036183.1, Pbr036578.1, Pbr037052.1, Pbr037125.1, Pbr037313.1, Pbr037898.1, Pbr039271.1, Pbr039350.1, Pbr040012.1, Pbr040336.1, Pbr040453.1, Pbr040484.1, Pbr040918.1, Pbr042717.1, Pbr042887.1

Regulon: Pbr013927.1 targets
